Carbon fixation in photosynthetic organisms - Nordella sp. HKS 07
KEGG pathway noh00710
Organism: Nordella sp. HKS 07 (Prokaryotes > Bacteria > Alphaproteobacteria > Nordella)
Projected from a reference pathway through KEGG orthologs, so not all of it need apply to this organism.
Class: Metabolism > Energy metabolism

## CAM (Crassulacean acid metabolism), dark (module M00168, complete in this genome)
1. Phosphoenolpyruvate + CO2 => Oxaloacetate. Orthophosphate + Oxaloacetate <=> H2O + Phosphoenolpyruvate + CO2 (R00345, EC 4.1.1.31). Catalysed by phosphoenolpyruvate carboxylase: G5V57_24985.
2. Oxaloacetate => (S)-Malate. (S)-Malate + NAD+ <=> Oxaloacetate + NADH + H+ (R00342, EC 1.1.1.37). Catalysed by malate dehydrogenase: mdh (G5V57_09625).

## CAM (Crassulacean acid metabolism), light (module M00169, complete in this genome)
1. (S)-Malate <=> Pyruvate + CO2. (S)-Malate + NADP+ <=> Pyruvate + CO2 + NADPH + H+ (R00216, EC 1.1.1.40). Catalysed by malate dehydrogenase (oxaloacetate-decarboxylating)(NADP+): G5V57_14080, G5V57_24050.
2. Pyruvate => Phosphoenolpyruvate. ATP + Pyruvate + Orthophosphate <=> AMP + Phosphoenolpyruvate + Diphosphate (R00206, EC 2.7.9.1). Catalysed by pyruvate, orthophosphate dikinase: G5V57_16920.

## Reductive pentose phosphate cycle (Calvin cycle) (module M00165, partly present)
1. CO2 + D-Ribulose 1,5-bisphosphate => 3-Phospho-D-glycerate. Reaction R00024. No gene is listed for this step.
2. 3-Phospho-D-glycerate => 3-Phospho-D-glyceroyl phosphate. ATP + 3-Phospho-D-glycerate <=> ADP + 3-Phospho-D-glyceroyl phosphate (R01512, EC 2.7.2.3). Catalysed by phosphoglycerate kinase: G5V57_03465.
3. 3-Phospho-D-glyceroyl phosphate => D-Glyceraldehyde 3-phosphate. D-Glyceraldehyde 3-phosphate + Orthophosphate + NAD+ <=> 3-Phospho-D-glyceroyl phosphate + NADH + H+ (R01061, EC 1.2.1.12). Catalysed by glyceraldehyde 3-phosphate dehydrogenase (phosphorylating): gap (G5V57_15370).
4. D-Glyceraldehyde 3-phosphate <=> Glycerone phosphate (R01015, EC 5.3.1.1). Catalysed by triosephosphate isomerase (TIM): G5V57_27430.
5. D-Glyceraldehyde 3-phosphate + Glycerone phosphate => D-Fructose 1,6-bisphosphate. D-Fructose 1,6-bisphosphate <=> Glycerone phosphate + D-Glyceraldehyde 3-phosphate (R01068, EC 4.1.2.13). Catalysed by fructose-bisphosphate aldolase, class I: G5V57_03470.
6. D-Fructose 1,6-bisphosphate => D-Fructose 6-phosphate. D-Fructose 1,6-bisphosphate + H2O <=> D-Fructose 6-phosphate + Orthophosphate (R00762, EC 3.1.3.11). Catalysed by fructose-1,6-bisphosphatase II / sedoheptulose-1,7-bisphosphatase: glpX (G5V57_30875).
7. D-Fructose 6-phosphate + D-Glyceraldehyde 3-phosphate <=> D-Erythrose 4-phosphate + D-Xylulose 5-phosphate (R01067, EC 2.2.1.1). Catalysed by transketolase: G5V57_00275, G5V57_00280, tkt (G5V57_03460), tkt (G5V57_20340), G5V57_33040, G5V57_33045.
8. D-Erythrose 4-phosphate + Glycerone phosphate => Sedoheptulose 1,7-bisphosphate. Sedoheptulose 1,7-bisphosphate <=> Glycerone phosphate + D-Erythrose 4-phosphate (R01829, EC 4.1.2.13). Catalysed by fructose-bisphosphate aldolase, class I: G5V57_03470.
9. From the product of step 7: D-Erythrose 4-phosphate + D-Fructose 6-phosphate => Sedoheptulose 7-phosphate + D-Glyceraldehyde 3-phosphate. Sedoheptulose 7-phosphate + D-Glyceraldehyde 3-phosphate <=> D-Erythrose 4-phosphate + D-Fructose 6-phosphate (R08575, EC 2.2.1.2). Catalysed by transaldolase: fsa (G5V57_09575), tal (G5V57_27160).
10. From the product of step 8: Sedoheptulose 1,7-bisphosphate => Sedoheptulose 7-phosphate. Sedoheptulose 1,7-bisphosphate + H2O <=> Sedoheptulose 7-phosphate + Orthophosphate (R01845, EC 3.1.3.11, 3.1.3.37). Catalysed by fructose-1,6-bisphosphatase II / sedoheptulose-1,7-bisphosphatase: glpX.
11. Sedoheptulose 7-phosphate + D-Glyceraldehyde 3-phosphate <=> D-Ribose 5-phosphate + D-Xylulose 5-phosphate (R01641, EC 2.2.1.1). Catalysed by transketolase: G5V57_00275, G5V57_00280, tkt, G5V57_33040, G5V57_33045.
12. D-Ribose 5-phosphate <=> D-Ribulose 5-phosphate (R01056, EC 5.3.1.6). Catalysed by ribose 5-phosphate isomerase A: rpiA (G5V57_21715); ribose 5-phosphate isomerase B: G5V57_09350.
13. From the product of step 11: D-Xylulose 5-phosphate => D-Ribulose 5-phosphate. D-Ribulose 5-phosphate <=> D-Xylulose 5-phosphate (R01529, EC 5.1.3.1). Catalysed by ribulose-phosphate 3-epimerase: G5V57_15365.
14. D-Ribulose 5-phosphate => D-Ribulose 1,5-bisphosphate. Reaction R01523. No gene is listed for this step.

## Further reactions
- Oxaloacetate => Phosphoenolpyruvate. ATP + Oxaloacetate <=> ADP + Phosphoenolpyruvate + CO2 (R00341, EC 4.1.1.49). Catalysed by phosphoenolpyruvate carboxykinase (ATP): G5V57_13625.

## Modules complete in this genome
- CAM (Crassulacean acid metabolism), dark (M00168)
- CAM (Crassulacean acid metabolism), light (M00169)
